D-alanine biosynthesis in Enterococcus saigonensis

Class: Amino-acid biosynthesis. Proteins placed by automatic annotation (unreviewed entries).

Sub-pathway: D-alanine from L-alanine
Step 1 of 1: alanine racemase (EC 5.1.1.1). Genes: alr (EsVE80_20800, A0A679ISR8)
  L-alanine = D-alanine [RHEA:20249]
